Organism: Arabidopsis thaliana
Source: MapMan bin assignment (Mercator4 X4, Ensembl Plants 39)

Genes assigned to this bin (1):
- GRL (transcription activator)

MapMan bin: Cytoskeleton > microfilament network > actin polymerisation > SCAR/WAVE ARP2/3-activating complex > NAP1 component
Identifier: 20.2.2.2.2
Parent bin: Cytoskeleton > microfilament network > actin polymerisation > SCAR/WAVE ARP2/3-activating complex
